EMBL GEMs Aliagarivorans marinus DSM 23064: Cofactor and Prosthetic Group Biosynthesis
Organism: Aliagarivorans marinus DSM 23064
163 reactions and 160 genes.
The model file names no subsystems; reactions are grouped by the subsystem or pathway that their identifiers have in BiGG, VMH, KEGG or MetaCyc, so a group may be only a fragment of its pathway.

reaction | equation | compartment | EC | gene rule | PMID
ADCS: 4-amino-4-deoxychorismate synthase | Chorismate + L-Glutamine -> 4-amino-4-deoxychorismate + L-Glutamate | cytosol | 2.6.1.85 | WP_026972215.1 and WP_026972572.1 | -
ADCL: 4-aminobenzoate synthase | 4-amino-4-deoxychorismate -> 4-Aminobenzoate + H+ + Pyruvate | cytosol | 4.1.3.38 | WP_026973543.1 or WP_084429490.1 | -
DHPS2: Dihydropteroate synthase | 4-Aminobenzoate + 6-hydroxymethyl-dihydropterin pyrophosphate -> Dihydropteroate + Diphosphate | cytosol | 2.5.1.15 | WP_084429403.1 | -
DHFS: Dihydrofolate synthase | ATP + Dihydropteroate + L-Glutamate -> ADP + 7,8-Dihydrofolate + H+ + Phosphate | cytosol | 6.3.2.17 | WP_026973419.1 | -
DHFR: Dihydrofolate reductase | 7,8-Dihydrofolate + H+ + NADPH <-> NADP+ + 5,6,7,8-Tetrahydrofolate | cytosol | 1.5.1.3 | WP_026970908.1 or WP_026972053.1 or WP_026972237.1 | -
DXPS: 1-deoxy-D-xylulose 5-phosphate synthase | Glyceraldehyde 3-phosphate + H+ + Pyruvate -> CO2 + 1-deoxy-D-xylulose 5-phosphate | cytosol | 2.2.1.7 | WP_051333692.1 | -
DXPRIi: 1-deoxy-D-xylulose reductoisomerase | 1-deoxy-D-xylulose 5-phosphate + H+ + NADPH -> 2-C-methyl-D-erythritol 4-phosphate + NADP+ | cytosol | 1.1.1.267 | WP_026972165.1 | -
MEPCT: 2-C-methyl-D-erythritol 4-phosphate cytidylyltransferase | 2-C-methyl-D-erythritol 4-phosphate + CTP + H+ -> 4-(cytidine 5'-diphospho)-2-C-methyl-D-erythritol + Diphosphate | cytosol | 2.7.7.60 | WP_026973136.1 | -
CDPMEK: 4-(cytidine 5'-diphospho)-2-C-methyl-D-erythritol kinase | 4-(cytidine 5'-diphospho)-2-C-methyl-D-erythritol + ATP -> 2-phospho-4-(cytidine 5'-diphospho)-2-C-methyl-D-erythritol + ADP + H+ | cytosol | 2.7.1.148 | WP_026973324.1 | -
MECDPS: 2-C-methyl-D-erythritol 2,4-cyclodiphosphate synthase | 2-phospho-4-(cytidine 5'-diphospho)-2-C-methyl-D-erythritol -> 2-C-methyl-D-erythritol 2,4-cyclodiphosphate + CMP | cytosol | 4.6.1.12 | WP_026973137.1 | -
MECDPDH2: 2C-methyl-D-erythritol 2,4 cyclodiphosphate dehydratase | 2-C-methyl-D-erythritol 2,4-cyclodiphosphate + NADH -> 1-hydroxy-2-methyl-2-(E)-butenyl 4-diphosphate + H2O + NAD+ | cytosol | - | WP_026958899.1 or WP_026959322.1 | -
DMPPS: 1-hydroxy-2-methyl-2-(E)-butenyl 4-diphosphate reductase (dmpp) | H+ + 1-hydroxy-2-methyl-2-(E)-butenyl 4-diphosphate + NADH -> Dimethylallyl diphosphate + H2O + NAD+ | cytosol | 1.17.1.2 | WP_026957654.1 or WP_026958002.1 | -
DMATT: Dimethylallyltranstransferase | Dimethylallyl diphosphate + Isopentenyl diphosphate -> Geranyl diphosphate + Diphosphate | cytosol | 2.5.1.1 | WP_026972998.1 | -
GRTT: Geranyltranstransferase | Geranyl diphosphate + Isopentenyl diphosphate -> Farnesyl diphosphate + Diphosphate | cytosol | 2.5.1.10 | WP_026972998.1 | -
HEMEOS: Heme O synthase | Farnesyl diphosphate + H2O + Protoheme -> Heme O + Diphosphate | cytosol | 2.5.1.- | WP_026970725.1 | -
OCTDPS: Octaprenyl pyrophosphate synthase | Farnesyl diphosphate + 5 Isopentenyl diphosphate -> All-trans-Octaprenyl diphosphate + 5 Diphosphate | cytosol | 2.5.1.90 | WP_026972241.1 | -
DHNAOT: 1,4-dihydroxy-2-naphthoate octaprenyltransferase | 1,4-Dihydroxy-2-naphthoate + All-trans-Octaprenyl diphosphate -> 2-Demethylmenaquinone 8 + CO2 + H+ + Diphosphate | cytosol | - | WP_026971888.1 | -
AMMQT8_2: S-adenosylmethione:2-demethylmenaquinone methyltransferase | 2-Demethylmenaquinone 8 + S-Adenosyl-L-methionine -> S-Adenosyl-L-homocysteine + H+ + Menaquinone 8 | cytosol | - | WP_026957624.1 or WP_026970563.1 or WP_026971574.1 | -
ASPO4: L-aspartate oxidase | L-Aspartate + Menaquinone 8 -> H+ + Iminoaspartate + Menaquinol 8 | cytosol | - | WP_026972904.1 | -
QULNS: Quinolinate synthase | Dihydroxyacetone phosphate + Iminoaspartate -> 2 H2O + Phosphate + Quinolinate | cytosol | 2.5.1.72 | WP_026972485.1 | -
NNDPR: Nicotinate-nucleotide diphosphorylase (carboxylating) | 2 H+ + 5-Phospho-alpha-D-ribose 1-diphosphate + Quinolinate -> CO2 + Nicotinate D-ribonucleotide + Diphosphate | cytosol | 2.4.2.19 | WP_026957912.1 | -
DHNAOT4: 1,4-dihydroxy-2-naphthoate octaprenyltransferase | 1,4-Dihydroxy-2-naphthoate + H+ + All-trans-Octaprenyl diphosphate -> 2-Demethylmenaquinol 8 + CO2 + Diphosphate | cytosol | 2.5.1.74 | WP_026971888.1 | -
AMMQLT8: S-adenosylmethione:2-demthylmenaquinole methyltransferase (menaquinone 8) | 2-Demethylmenaquinol 8 + S-Adenosyl-L-methionine -> S-Adenosyl-L-homocysteine + H+ + Menaquinol 8 | cytosol | 2.1.1.163 | WP_026970513.1 or WP_026970563.1 | -
HBZOPT: Hydroxybenzoate octaprenyltransferase | 4-Hydroxybenzoate + All-trans-Octaprenyl diphosphate -> 3-Octaprenyl-4-hydroxybenzoate + Diphosphate | cytosol | 2.5.1.39 | WP_035479060.1 | -
OPHBDC: Octaprenyl-hydroxybenzoate decarboxylase | 3-Octaprenyl-4-hydroxybenzoate + H+ -> 2-Octaprenylphenol + CO2 | cytosol | 4.1.1.98 | WP_026971245.1 | -
OPHHX: 2-Octaprenylphenol hydroxylase | 2-Octaprenylphenol + 0.5 O2 -> 2-Octaprenyl-6-hydroxyphenol | cytosol | - | WP_026970565.1 | -
UDCPDPS: Undecaprenyl diphosphate synthase | Farnesyl diphosphate + 8 Isopentenyl diphosphate -> 8 Diphosphate + Undecaprenyl diphosphate | cytosol | 2.5.1, 2.5.1.31, 2.5.1. | WP_026972167.1 | -
IPDPS: 1-hydroxy-2-methyl-2-(E)-butenyl 4-diphosphate reductase (ipdp) | H+ + 1-hydroxy-2-methyl-2-(E)-butenyl 4-diphosphate + NADH -> H2O + Isopentenyl diphosphate + NAD+ | cytosol | 1.17.1.2 | WP_026957654.1 or WP_026958002.1 | -
MECDPDH5: 2C-methyl-D-erythritol 2,4 cyclodiphosphate dehydratase | 2-C-methyl-D-erythritol 2,4-cyclodiphosphate + 2 Flavodoxin reduced + H+ -> 2 Flavodoxin semi oxidized + 1-hydroxy-2-methyl-2-(E)-butenyl 4-diphosphate + H2O | cytosol | - | (WP_026958899.1 and WP_026971693.1) or (WP_026958899.1 and WP_026972445.1) | -
PDX5PS: Pyridoxine 5'-phosphate synthase | 1-deoxy-D-xylulose 5-phosphate + NAD+ + O-Phospho-4-hydroxy-L-threonine -> CO2 + H+ + 2 H2O + NADH + Pyridoxine 5'-phosphate + Phosphate | cytosol | - | WP_026972234.1 and WP_026972911.1 | -
PDX5POi: Pyridoxine 5'-phosphate oxidase | O2 + Pyridoxine 5'-phosphate -> Hydrogen peroxide + Pyridoxal 5'-phosphate | cytosol | 1.4.3.5 | WP_026959704.1 or WP_051333570.1 | -
ALATA_D2: D-alanine transaminase | D-Alanine + Pyridoxal 5'-phosphate -> Pyridoxamine 5'-phosphate + Pyruvate | cytosol | - | WP_026958470.1 or WP_026973072.1 or (WP_026958470.1 and WP_026973072.1) | -
HYPOE: Hypothetical enyme | H2O + Pyridoxamine 5'-phosphate -> Phosphate + Pyridoxamine | cytosol | 3.1.3.74 | WP_026972535.1 | -
PYAM5PO: Pyridoxamine 5'-phosphate oxidase | H2O + O2 + Pyridoxamine 5'-phosphate -> Hydrogen peroxide + Ammonium + Pyridoxal 5'-phosphate | cytosol | 1.4.3.5 | WP_026959704.1 or WP_051333570.1 | -
ALATA_L2: Alanine transaminase | L-Alanine + Pyridoxal 5'-phosphate -> Pyridoxamine 5'-phosphate + Pyruvate | cytosol | - | WP_026958470.1 or WP_026973072.1 or (WP_026958470.1 and WP_026973072.1) | -
PYDXPP: Pyridoxal 5-phosphate phosphatase | H2O + Pyridoxal 5'-phosphate -> Phosphate + Pyridoxal | cytosol | 3.1.3.74 | WP_026970605.1 or WP_026972535.1 or WP_026973391.1 | -
PYDXK: Pyridoxal kinase | ATP + Pyridoxal -> ADP + H+ + Pyridoxal 5'-phosphate | cytosol | 2.7.1.35 | - | -
PDXPP: Pyridoxine 5-phosphate phosphatase | H2O + Pyridoxine 5'-phosphate -> Phosphate + Pyridoxine | cytosol | 3.1.3.74 | WP_026972535.1 | -
THZPSN: Thiazole phosphate synthesis | ATP + L-Cysteine + 1-deoxy-D-xylulose 5-phosphate + L-Tyrosine -> 4-Methyl-5-(2-phosphoethyl)-thiazole + L-Alanine + AMP + CO2 + H+ + H2O + Diphosphate + 4-Hydroxy-benzyl alcohol | cytosol | - | WP_026972991.1 or (WP_026971883.1 and WP_026971884.1 and WP_026971885.1 and WP_026973000.1 and WP_026973209.1) or (WP_026959645.1 and WP_026970965.1 and WP_026971883.1 and WP_026971884.1 and WP_026971885.1 and WP_026973000.1) | -
TMPPP: Thiamine-phosphate diphosphorylase | 2-Methyl-4-amino-5-hydroxymethylpyrimidine diphosphate + 4-Methyl-5-(2-phosphoethyl)-thiazole + H+ -> Diphosphate + Thiamin monophosphate | cytosol | 2.5.1.3 | WP_026971831.1 or WP_026971837.1 or WP_026971886.1 | -
TMPK: Thiamine-phosphate kinase | ATP + Thiamin monophosphate -> ADP + Thiamine diphosphate | cytosol | 2.7.4.16 | WP_026972991.1 or WP_026973000.1 | -
OXGDC2: 2-oxoglutarate decarboxylase | 2-Oxoglutarate + H+ + Thiamine diphosphate -> CO2 + Succinate semialdehyde-thiamin diphosphate anion | cytosol | 4.1.1.71 | WP_051333513.1 | -
SHCHCS2: 2-succinyl-6-hydroxy-2,4-cyclohexadiene 1-carboxylate synthase | Isochorismate + Succinate semialdehyde-thiamin diphosphate anion -> 2-Succinyl-6-hydroxy-2,4-cyclohexadiene-1-carboxylate + Pyruvate + Thiamine diphosphate | cytosol | - | WP_051333513.1 | -
SUCBZS: O-succinylbenzoate-CoA synthase | 2-Succinyl-6-hydroxy-2,4-cyclohexadiene-1-carboxylate -> H2O + O-Succinylbenzoate | cytosol | 4.2.1.113 | WP_051333515.1 | -
SUCBZL: O-succinylbenzoate-CoA ligase | ATP + CoA + O-Succinylbenzoate -> AMP + Diphosphate + O-Succinylbenzoyl-CoA | cytosol | 6.2.1.26 | WP_084429024.1 | -
DHNCOAS: 1,4-dihydroxy-2-napthoyl-CoA synthase | H+ + O-Succinylbenzoyl-CoA -> 1,4-dihydroxy-2-napthoyl-CoA + H2O | cytosol | - | WP_026959639.1 | -
DHNCOAT: 1,4-dihydroxy-2-napthoyl-CoA thioesterase | 1,4-dihydroxy-2-napthoyl-CoA + H2O -> CoA + 1,4-Dihydroxy-2-naphthoate + H+ | cytosol | - | WP_026960319.1 | -
NPHS: Naphthoate synthase | O-Succinylbenzoyl-CoA -> CoA + 1,4-Dihydroxy-2-naphthoate | cytosol | 4.1.3.36 | WP_026959639.1 or WP_026970647.1 | -
THZPSN3: Thiazole phosphate synthesis | ATP + Dehydroglycine + 1-deoxy-D-xylulose 5-phosphate + H+ + IscS with bound sulfur + NADPH -> 4-Methyl-5-(2-phosphoethyl)-thiazole + AMP + CO2 + 2 H2O + IscS sulfur acceptor protein + NADP+ + Diphosphate | cytosol | - | WP_026959645.1 and WP_026970965.1 and WP_026971883.1 and WP_026971885.1 and WP_026973000.1 | -
ICYSDS: ISC Cysteine desulfuration | L-Cysteine + IscS sulfur acceptor protein -> L-Alanine + IscS with bound sulfur | cytosol | - | WP_026970965.1 or WP_026971415.1 | -
I2FE2SR: ISC [2Fe-2S] regeneration | [2Fe-1S] desulfurated iron-sulfur cluster + IscS with bound sulfur + IscU scaffold protein -> 4 H+ + IscS sulfur acceptor protein + IscU with bound [2Fe-2S] cluster | cytosol | - | (WP_026958910.1 and WP_026970965.1) or (WP_026971414.1 and WP_026971415.1) | -
I2FE2SS2: ISC [2Fe-2S] Synthesis II | FADH2 + 2 Fe2+ + 2 IscS with bound sulfur + IscU with bound [2Fe-2S] cluster -> FAD + 6 H+ + 2 IscS sulfur acceptor protein + IscU with two bound [2Fe-2S] clusters | cytosol | - | (WP_026971414.1 and WP_026971415.1) or (WP_026958218.1 and WP_026958910.1 and WP_026970965.1) | -
I4FE4SR: ISC [4Fe-4S] Reduction | FADH2 + 2 H+ + IscU with two bound [2Fe-2S] clusters -> FAD + IscU with bound [4Fe-4S] cluster | cytosol | - | WP_026958910.1 or (WP_026971414.1 and WP_026971415.1) | -
I4FE4ST: ISC [4Fe-4S] Transfer | 4 H+ + IscU with bound [4Fe-4S] cluster -> [4Fe-4S] iron-sulfur cluster + IscU scaffold protein | cytosol | - | (WP_026958909.1 and WP_026958910.1) or (WP_026971414.1 and WP_026971415.1) | -
LIPOS: Lipoate synthase | [4Fe-4S] iron-sulfur cluster + 2 S-Adenosyl-L-methionine + H+ + NAD+ + Octanoate (protein bound) -> [2Fe-2S] iron-sulfur cluster + 2 5'-Deoxyadenosine + 2 Fe2+ + Lipoate (protein bound) + 2 L-Methionine + NADH | cytosol | - | WP_035478631.1 | -
BTS5: Biotin synthase | [2Fe-2S] iron-sulfur cluster + S-Adenosyl-L-methionine + Dethiobiotin -> [2Fe-1S] desulfurated iron-sulfur cluster + Biotin + 5'-Deoxyadenosine + H+ + L-Methionine | cytosol | - | WP_026972470.1 | -
BTS3r: Biotin synthase | Dethiobiotin + 2 Sulfur <-> Biotin + Hydrogen sulfide | cytosol | 2.8.1.6 | - | -
5DOAN: 5'-deoxyadenosine nuclosidase | 5'-Deoxyadenosine + H2O -> 5'-deoxyribose + Adenine | cytosol | - | WP_026972872.1 | -
FCLT: Ferrochelatase | Fe2+ + Protoporphyrin -> 2 H+ + Protoheme | cytosol | 4.99.1.1 | WP_026972539.1 | -
SHCHF: Sirohydrochlorin ferrochelatase | Fe2+ + Sirohydrochlorin -> 3 H+ + Siroheme | cytosol | 4.99.1.4 | WP_026973352.1 | -
I2FE2ST: ISC [2Fe-2S] Transfer | 4 H+ + IscU with bound [2Fe-2S] cluster -> [2Fe-2S] iron-sulfur cluster + IscU scaffold protein | cytosol | - | (WP_026958909.1 and WP_026958910.1) or (WP_026971414.1 and WP_026971415.1) | -
MOADSUx: MoaD sulfuration (nadh, assumed) | IscS with bound sulfur + MoaD Protein with bound AMP + NADH -> AMP + IscS sulfur acceptor protein + MoaD Protein with thiocarboxylate + NAD+ | cytosol | - | WP_026970965.1 and WP_026973527.1 | -
MPTS: Molybdopterin synthase | Cyclic pyranopterin monophosphate + Cu2+ + 2 MoaD Protein with thiocarboxylate -> 5 H+ + 2 MoaD Protein with carboxylate + Molybdopterin | cytosol | - | WP_026973527.1 and WP_026973528.1 | -
MPTSS: Molybdopterin synthase sulfurylase | ATP + H+ + MoaD Protein with carboxylate -> MoaD Protein with bound AMP + Diphosphate | cytosol | - | WP_026971080.1 | -
MPTAT: Molybdopterin adenylyltransferase | ATP + H+ + Molybdopterin -> Adenylated molybdopterin + Diphosphate | cytosol | 2.7.7.75 | WP_026959000.1 | -
BMOCOS: Bis-molybdenum cofactor synthase | Molybdenum cofactor + Adenylated molybdopterin -> AMP + Bis-molybdenum cofactor + Cu2+ | cytosol | - | WP_026973530.1 | -
BMOGDS1: Bis-molybdopterin guanine dinucleotide synthase (single GDP) | Bis-molybdenum cofactor + GTP + H+ -> Bis-molybdopterin mono-guanine dinucleotide + Diphosphate | cytosol | - | - | -
BMOGDS2: Bis-molybdopterin guanine dinucleotide synthase | Bis-molybdopterin mono-guanine dinucleotide + GTP + H+ -> Bis-molybdopterin guanine dinucleotide + Diphosphate | cytosol | - | - | -
MOCOS: Molybdenum cofactor synthase | 2 H+ + Molybdate + Adenylated molybdopterin -> AMP + Cu2+ + H2O + Molybdenum cofactor | cytosol | - | WP_026973530.1 | -
GLUCYS: Gamma-glutamylcysteine synthetase | ATP + L-Cysteine + L-Glutamate -> ADP + Gamma-L-Glutamyl-L-cysteine + H+ + Phosphate | cytosol | 6.3.2.2 | WP_084429392.1 | -
GTHS: Glutathione synthetase | ATP + Gamma-L-Glutamyl-L-cysteine + Glycine -> ADP + Reduced glutathione + H+ + Phosphate | cytosol | 6.3.2.3 | WP_026971472.1 | -
FALGTHLs: Formaldehyde glutathione ligase (spontaneous) | Formaldehyde + Reduced glutathione <-> Hydroxymethylglutathione | cytosol | 4.4.1.22 | none (spontaneous) | -
FALDH2: Formaldehyde dehydrogenase | Hydroxymethylglutathione + NAD+ <-> S-Formylglutathione + H+ + NADH | cytosol | 1.1.1, 1.1.1.284 | WP_026970434.1 | -
SFGTHi: S-Formylglutathione hydralase | S-Formylglutathione + H2O -> Formate + Reduced glutathione + H+ | cytosol | 3.1.2.12 | WP_026970433.1 | -
GTHOr: Glutathione oxidoreductase | Oxidized glutathione + H+ + NADPH <-> 2 Reduced glutathione + NADP+ | cytosol | 1.8.1.7 | WP_026970708.1 | -
GLUTRS: Glutamyl-tRNA synthetase | ATP + L-Glutamate + TRNA (Glu) -> AMP + L-Glutamyl-tRNA(Glu) + Diphosphate | cytosol | 6.1.1.24 | WP_026973270.1 or WP_035480329.1 | -
GLUTRR: Glutamyl-tRNA reductase | L-Glutamyl-tRNA(Glu) + H+ + NADPH -> L-Glutamate 1-semialdehyde + NADP+ + TRNA (Glu) | cytosol | 1.2.1.70 | WP_026973326.1 | -
G1SAT: Glutamate-1-semialdehyde aminotransferase | L-Glutamate 1-semialdehyde <-> 5-Amino-4-oxopentanoate | cytosol | 5.4.3.8 | WP_026972862.1 | -
PPBNGS: Porphobilinogen synthase | 2 5-Amino-4-oxopentanoate -> H+ + 2 H2O + Porphobilinogen | cytosol | 4.2.1.24 | WP_051333411.1 | -
HMBS: Hydroxymethylbilane synthase | H2O + 4 Porphobilinogen -> Hydroxymethylbilane + 4 Ammonium | cytosol | 4.3.1.8 | WP_035479594.1 | -
UPP3S: Uroporphyrinogen-III synthase | Hydroxymethylbilane -> H2O + Uroporphyrinogen III | cytosol | 4.2.1.75 | WP_026971249.1 | -
UPP3MT: Uroporphyrinogen methyltransferase | 2 S-Adenosyl-L-methionine + Uroporphyrinogen III -> 2 S-Adenosyl-L-homocysteine + Dihydrosirohydrochlorin + H+ | cytosol | 2.1.1.107 | WP_026973352.1 or WP_051333407.1 | -
SHCHD2: Sirohydrochlorin dehydrogenase (NAD) | Dihydrosirohydrochlorin + NAD+ -> H+ + NADH + Sirohydrochlorin | cytosol | 1.3.1.76 | WP_026973352.1 | -
UPPDC1: Uroporphyrinogen decarboxylase (uroporphyrinogen III) | 4 H+ + Uroporphyrinogen III -> 4 CO2 + Coproporphyrinogen III | cytosol | 4.1.1.37 | WP_026972186.1 | -
CPPPGO: Coproporphyrinogen oxidase (O2 required) | Coproporphyrinogen III + 2 H+ + O2 -> 2 CO2 + 2 H2O + Protoporphyrinogen IX | cytosol | 1.3.3.3 | WP_026971020.1 or WP_026971276.1 | -
PPPGO: Protoporphyrinogen oxidase (aerobic) | 1.5 O2 + Protoporphyrinogen IX -> 3 H2O + Protoporphyrin | cytosol | 1.3.3.4 | WP_026971790.1 or WP_035480965.1 | -
PPPGO3: Protoporphyrinogen oxidase (anaerobic) | 3 Fumarate + Protoporphyrinogen IX -> Protoporphyrin + 3 Succinate | cytosol | 1.3.3.4 | WP_026971790.1 | -
CPPPGO2: Oxygen Independent coproporphyrinogen-III oxidase | 2 S-Adenosyl-L-methionine + Coproporphyrinogen III -> 2 CO2 + 2 5'-Deoxyadenosine + 2 L-Methionine + Protoporphyrinogen IX | cytosol | 1.3.99.22 | WP_026971272.1 or WP_026971706.1 | -
OHPBAT: O-Phospho-4-hydroxy-L-threonine:2-oxoglutarate aminotransferase | L-Glutamate + 2-Oxo-3-hydroxy-4-phosphobutanoate <-> 2-Oxoglutarate + O-Phospho-4-hydroxy-L-threonine | cytosol | 2.6.1.52 | WP_026972673.1 | -
SEPHCHCS: 2-succinyl-5-enolpyruvyl-6-hydroxy-3-cyclohexene-1-carboxylate synthase | 2-Oxoglutarate + H+ + Isochorismate -> 2-succinyl-5-enolpyruvyl-6-hydroxy-3-cyclohexene-1-carboxylate + CO2 | cytosol | 2.2.1.9 | WP_051333513.1 | -
SHCHCS3: 2-succinyl-6-hydroxy-2,4-cyclohexadiene 1-carboxylate synthase | 2-succinyl-5-enolpyruvyl-6-hydroxy-3-cyclohexene-1-carboxylate -> 2-Succinyl-6-hydroxy-2,4-cyclohexadiene-1-carboxylate + Pyruvate | cytosol | 4.2.99.20 | WP_051333514.1 | -
4HTHRS: 4-Hydroxy-L-threonine synthase | H2O + O-Phospho-4-hydroxy-L-threonine -> 4-Hydroxy-L-threonine + Phosphate | cytosol | 4.2.3.1 | WP_026971469.1 | -
4HTHRK: 4-Hydroxy-L-threonine kinase | 4-Hydroxy-L-threonine + ATP -> ADP + H+ + O-Phospho-4-hydroxy-L-threonine | cytosol | 2.7.1 | WP_026971468.1 | -
AMPMS: 4-amino-2-methyl-5-phosphomethylpyrimidine synthetase | 5-amino-1-(5-phospho-D-ribosyl)imidazole + H2O -> 4-Amino-2-methyl-5-phosphomethylpyrimidine + 2 Formate + 4 H+ | cytosol | - | WP_026971887.1 | -
PMPK: Phosphomethylpyrimidine kinase | 4-Amino-2-methyl-5-phosphomethylpyrimidine + ATP -> 2-Methyl-4-amino-5-hydroxymethylpyrimidine diphosphate + ADP | cytosol | 2.7.4.7 | WP_026971837.1 | -
2MAHMP: 2-Methyl-4-amino-5-hydroxymethylpyrimidine diphosphatase | 2-Methyl-4-amino-5-hydroxymethylpyrimidine diphosphate + H2O -> 4-Amino-2-methyl-5-phosphomethylpyrimidine + H+ + Phosphate | cytosol | - | WP_026970605.1 or WP_026973391.1 | -
AMPMS2: 4-amino-2-methyl-5-phosphomethylpyrimidine synthetase | 5-amino-1-(5-phospho-D-ribosyl)imidazole + H2O + NAD+ -> 4-Amino-2-methyl-5-phosphomethylpyrimidine + 2 Formate + 3 H+ + NADH | cytosol | - | WP_026971887.1 | -
ASP1DC: Aspartate 1-decarboxylase | L-Aspartate + H+ -> Beta-Alanine + CO2 | cytosol | 4.1.1.15 | WP_026972266.1 | -
PANTS: Pantothenate synthase | Beta-Alanine + ATP + (R)-Pantoate -> AMP + H+ + (R)-Pantothenate + Diphosphate | cytosol | 6.3.2.1 | WP_026972267.1 | -
PNTK: Pantothenate kinase | ATP + (R)-Pantothenate -> D-4'-Phosphopantothenate + ADP + H+ | cytosol | 2.7.1.33 | WP_084429155.1 | -
PPNCL2: Phosphopantothenate-cysteine ligase | D-4'-Phosphopantothenate + CTP + L-Cysteine -> N-((R)-4-Phosphopantothenoyl)-L-cysteine + CMP + H+ + Diphosphate | cytosol | 6.3.2.5 | WP_026971205.1 | -
PPCDC: Phosphopantothenoylcysteine decarboxylase | N-((R)-4-Phosphopantothenoyl)-L-cysteine + H+ -> CO2 + Pantetheine 4'-phosphate | cytosol | 4.1.1.36 | WP_026971205.1 | -
PTPATi: Pantetheine-phosphate adenylyltransferase | ATP + H+ + Pantetheine 4'-phosphate -> Dephospho-CoA + Diphosphate | cytosol | 2.7.7.3 | WP_026971208.1 | -
DPCOAK: Dephospho-CoA kinase | ATP + Dephospho-CoA -> ADP + CoA + H+ | cytosol | 2.7.1.24 | WP_026971552.1 | -
ASPO3: L-aspartate oxidase | L-Aspartate + Ubiquinone-8 -> H+ + Iminoaspartate + Ubiquinol-8 | cytosol | - | WP_026972904.1 | -
ASPO5: L-aspartate oxidase | L-Aspartate + Fumarate -> H+ + Iminoaspartate + Succinate | cytosol | 1.5.99 | WP_026972904.1 | -
ASPO6: L-aspartate oxidase | L-Aspartate + O2 -> H+ + Hydrogen peroxide + Iminoaspartate | cytosol | 1.4.3.16 | WP_026972904.1 | -
BTS2: Biotin synthase (ala-L producing) | L-Cysteine + Dethiobiotin -> L-Alanine + Biotin + 2 H+ | cytosol | - | WP_026972470.1 | -
BTS4: Biotin synthase | S-Adenosyl-L-methionine + Dethiobiotin + Sulfur -> Biotin + 5'-Deoxyadenosine + H+ + L-Methionine | cytosol | 2.8.1.6 | WP_026972470.1 | -
CBIAT: Cobinamide adenyltransferase | ATP + Cobinamide + H+ <-> Adenosyl cobinamide + Inorganic triphosphate | cytosol | 2.5.1.17 | WP_026972459.1 | -
CBLAT: Cob(I)alamin adenosyltransferase | ATP + Cob(I)alamin + H+ <-> Adenosylcobalamin + Inorganic triphosphate | cytosol | 2.5.1.17 | WP_026972459.1 | -
CBIAT_DELETE: Cobinamide adenyltransferase | ATP + Cobinamide + H2O -> Adenosyl cobinamide + Phosphate + Diphosphate | cytosol | - | WP_026972459.1 | -
CBLAT_DELETE: Cob(I)alamin adenosyltransferase | ATP + Cob(I)alamin + H2O -> Adenosylcobalamin + Phosphate + Diphosphate | cytosol | 2.5.1.17 | WP_026972459.1 | -
CHRPL: Chorismate pyruvate lyase | Chorismate -> 4-Hydroxybenzoate + Pyruvate | cytosol | 4.1.3.40 | WP_084404903.1 | -
CPMPS: Cyclic pyranopterin monophosphate synthase | GTP + H2O -> Cyclic pyranopterin monophosphate + Diphosphate | cytosol | 4.1.99.18 | WP_026973522.1 and WP_051333784.1 | -
DB4PS: 3,4-Dihydroxy-2-butanone-4-phosphate synthase | D-Ribulose 5-phosphate -> 3,4-dihydroxy-2-butanone 4-phosphate + Formate + H+ | cytosol | 4.1.99.12 | WP_026972148.1 or WP_026972950.1 or WP_026972990.1 | -
RBFSa: Riboflavin synthase | 4-(1-D-Ribitylamino)-5-aminouracil + 3,4-dihydroxy-2-butanone 4-phosphate -> 6,7-Dimethyl-8-(1-D-ribityl)lumazine + 2 H2O + Phosphate | cytosol | 2.5.1.78 | WP_026958475.1 or WP_026970378.1 | -
RBFSb: Riboflavin synthase | 2 6,7-Dimethyl-8-(1-D-ribityl)lumazine -> 4-(1-D-Ribitylamino)-5-aminouracil + Riboflavin | cytosol | 2.5.1.9 | WP_026958475.1 or WP_026972989.1 | -
FLVR: Flavin reductase | H+ + NADPH + Riboflavin -> NADP+ + Reduced riboflavin | cytosol | 1.5.1.41 | WP_026971247.1 or (WP_026972254.1 and WP_026972255.1) | -
FLVRx: Flavin reductase (NAD) | H+ + NADH + Riboflavin -> NAD+ + Reduced riboflavin | cytosol | 1.5.1.41 | WP_026971247.1 | -
RBFK: Riboflavin kinase | ATP + Riboflavin -> ADP + FMN + H+ | cytosol | 2.7.1.26 | WP_026971329.1 or WP_026971665.1 | -
FMNAT: FMN adenylyltransferase | ATP + FMN + H+ -> FAD + Diphosphate | cytosol | 2.7.7.2 | WP_026971665.1 | -
FMNRx: FMN reductase | FMN + H+ + NADH -> Reduced FMN + NAD+ | cytosol | 1.5.1.42 | WP_026971247.1 or WP_035479889.1 | -
FMNRx2: FMN reductase | FMN + H+ + NADPH -> Reduced FMN + NADP+ | cytosol | 1.5.1.39 | WP_026971247.1 or (WP_026972254.1 and WP_026972255.1) | -
DHBSH: 2,3-dihydroxybenzoylserine hydrolase | 2,3-dihydroxybenzoylserine + H2O -> 2,3-Dihydroxybenzoate + L-Serine | cytosol | - | - | -
DHBS: 2,3-dihydroxybenzoate adenylate synthase | 2,3-Dihydroxybenzoate + ATP + H+ -> (2,3-Dihydroxybenzoyl)adenylate + Diphosphate | cytosol | 2.7.7.58 | - | -
ENTCS_1: Enterochelin synthase | 3 (2,3-Dihydroxybenzoyl)adenylate + 3 L-seryl-AMP -> 6 AMP + Enterochelin + 6 H+ | cytosol | - | - | -
SERASr: (L-seryl)adenylate synthase | ATP + H+ + L-Serine <-> Diphosphate + L-seryl-AMP | cytosol | - | - | -
DXYLK: 1-Deoxy-D-xylulose kinase | ATP + 1-deoxy-D-xylulose -> ADP + 1-deoxy-D-xylulose 5-phosphate + H+ | cytosol | 2.7.1 | WP_026971063.1 | -
E4PD: Erythrose 4-phosphate dehydrogenase | D-Erythrose 4-phosphate + H2O + NAD+ <-> 4-Phospho-D-erythronate + 2 H+ + NADH | cytosol | 1.2.1.72 | WP_026959125.1 or WP_026971478.1 or WP_026972968.1 | -
PERD: Erythronate 4-phosphate (4per) dehydrogenase | 4-Phospho-D-erythronate + NAD+ <-> H+ + NADH + 2-Oxo-3-hydroxy-4-phosphobutanoate | cytosol | 1.1.1.290 | WP_026973416.1 | -
FADRx: FAD reductase | FAD + H+ + NADH -> FADH2 + NAD+ | cytosol | 1.5.1.45 | WP_026971247.1 | -
FADRx2: FAD reductase | FAD + H+ + NADPH -> FADH2 + NADP+ | cytosol | 1.5.1.45 | WP_026972254.1 and WP_026972255.1 | -
FE3Ri: Fe(III) reduction | FADH2 + 2 Fe3+ -> FAD + 2 Fe2+ + 2 H+ | cytosol | - | WP_026971247.1 | -
GDPDPK: GDP diphosphokinase | ATP + GDP -> AMP + H+ + Guanosine 3',5'-bis(diphosphate) | cytosol | 2.7.6.5 | WP_026971175.1 or WP_026973134.1 | -
PPGPPDP: Guanosine-3',5'-bis(diphosphate) 3'-diphosphatase | H2O + Guanosine 3',5'-bis(diphosphate) -> GDP + Diphosphate | cytosol | 3.1.7.2 | WP_026971175.1 | -
GTPCI: GTP cyclohydrolase I | GTP + H2O -> 2-Amino-4-hydroxy-6-(erythro-1,2,3-trihydroxypropyl)dihydropteridine triphosphate + Formate + H+ | cytosol | 3.5.4.16 | WP_026972054.1 or WP_026972881.1 | -
DNTPPA: Dihydroneopterin triphosphate pyrophosphatase | 2-Amino-4-hydroxy-6-(erythro-1,2,3-trihydroxypropyl)dihydropteridine triphosphate + H2O -> Dihydroneopterin monophosphate + H+ + Diphosphate | cytosol | 3.6.1.67 | WP_026957664.1 or WP_026971550.1 or WP_026972387.1 or WP_051333409.1 | -
DNMPPA: Dihydroneopterin monophosphate dephosphorylase | Dihydroneopterin monophosphate + H2O -> Dihydroneopterin + Phosphate | cytosol | 3.6.1.- | WP_026957664.1 or WP_026972387.1 or WP_051333409.1 or WP_051333632.1 | -
DHNPA2r: Dihydroneopterin aldolase reversible | Dihydroneopterin <-> 6-hydroxymethyl dihydropterin + Glycolaldehyde | cytosol | 4.1.2.25 | WP_026972933.1 | -
HPPK2: 6-hydroxymethyl-dihydropterin pyrophosphokinase | 6-hydroxymethyl dihydropterin + ATP -> 6-hydroxymethyl-dihydropterin pyrophosphate + AMP + H+ | cytosol | 2.7.6.3 | WP_026957768.1 or WP_026972934.1 | -
GTPCII2: GTP cyclohydrolase II (25drapp) | GTP + 3 H2O -> 2,5-Diamino-6-(ribosylamino)-4-(3H)-pyrimidinone 5'-phosphate + Formate + 2 H+ + Diphosphate | cytosol | 3.5.4.25 | WP_026972950.1 | -
DHPPDA2: Diaminohydroxyphosphoribosylaminopryrimidine deaminase (25drapp) | 2,5-Diamino-6-(ribosylamino)-4-(3H)-pyrimidinone 5'-phosphate + H+ + H2O -> 5-Amino-6-(5'-phosphoribosylamino)uracil + Ammonium | cytosol | 3.5.4.26 | WP_026972988.1 | -
APRAUR: 5-amino-6-(5-phosphoribosylamino)uracil reductase | 5-Amino-6-(5'-phosphoribosylamino)uracil + H+ + NADPH -> 5-Amino-6-(5'-phosphoribitylamino)uracil + NADP+ | cytosol | 1.1.1.193 | WP_026972988.1 | -
PMDPHT: Pyrimidine phosphatase | 5-Amino-6-(5'-phosphoribitylamino)uracil + H2O -> 4-(1-D-Ribitylamino)-5-aminouracil + Phosphate | cytosol | 3.1.3.- | WP_035479776.1 | -
GTPDPK: GTP diphosphokinase | ATP + GTP -> AMP + Guanosine 3'-diphosphate 5'-triphosphate + H+ | cytosol | 2.7.6.5 | WP_026973134.1 | -
GDPTPDP: Guanosine 3'-diphosphate 5'-triphosphate 3'-diphosphatase | Guanosine 3'-diphosphate 5'-triphosphate + H2O -> GTP + Diphosphate | cytosol | 3.1.7.2 | WP_026971175.1 | -
GTPDPDP: Guanosine-5'-triphosphate,3'-diphosphate diphosphatase | Guanosine 3'-diphosphate 5'-triphosphate + H2O -> H+ + Phosphate + Guanosine 3',5'-bis(diphosphate) | cytosol | 3.6.1.40 | WP_026971141.1 or WP_026971243.1 | -
HETZK: Hydroxyethylthiazole kinase | 4-Methyl-5-(2-hydroxyethyl)-thiazole + ATP -> 4-Methyl-5-(2-phosphoethyl)-thiazole + ADP + H+ | cytosol | 2.7.1.50 | WP_026971832.1 | -
HMPK1: Hydroxymethylpyrimidine kinase (ATP) | 4-Amino-5-hydroxymethyl-2-methylpyrimidine + ATP -> 4-Amino-2-methyl-5-phosphomethylpyrimidine + ADP + H+ | cytosol | 2.7.1.49 | WP_026971837.1 or WP_026973237.1 | -
ICHORS: Isochorismate synthase | Chorismate <-> Isochorismate | cytosol | 5.4.4.2 | WP_035477818.1 | -
LIPOCT: Lipoyl(octanoyl) transferase | H+ + Octanoyl-ACP (n-C8:0ACP) -> Acyl carrier protein + Octanoate (protein bound) | cytosol | - | WP_026973302.1 | -
MOHMT: 3-methyl-2-oxobutanoate hydroxymethyltransferase | 3-Methyl-2-oxobutanoate + H2O + 5,10-Methylenetetrahydrofolate -> 2-Dehydropantoate + 5,6,7,8-Tetrahydrofolate | cytosol | 2.1.2.11 | WP_026972268.1 | -
DPR: 2-dehydropantoate 2-reductase | 2-Dehydropantoate + H+ + NADPH -> NADP+ + (R)-Pantoate | cytosol | 1.1.1.169 | WP_026971092.1 or WP_026973210.1 | -
NADDP: NAD diphosphatase | H2O + NAD+ -> AMP + 2 H+ + NMN | cytosol | 3.6.1.9 | WP_026972185.1 or WP_026973240.1 | -
NMNAT: Nicotinamide-nucleotide adenylyltransferase | ATP + H+ + NMN -> NAD+ + Diphosphate | cytosol | 2.7.7.18 | WP_035480961.1 | -
NADK: NAD kinase | ATP + NAD+ -> ADP + H+ + NADP+ | cytosol | 2.7.1.23 | WP_026959292.1 | -
NADS1: NAD synthase (nh3) | ATP + Deamino-NAD+ + Ammonium -> AMP + H+ + NAD+ + Diphosphate | cytosol | 6.3.1.5 | WP_026971742.1 or WP_035478934.1 | -
NMNR: Nmn hydrolysis | H2O + NMN -> Phosphate + N Ribosylnicotinamide C11H15N2O5 | extracellular space | 3.1.3.5 | WP_026972255.1 | -
NNAM: Nicotinamidase | H2O + Nicotinamide -> Nicotinate + Ammonium | cytosol | 3.5.1.19 | WP_026970483.1 or WP_026970574.1 | -
OCTNLL: Octanoate non-lipoylated apo domain ligase | ATP + H+ + Octanoate (n-C8:0) -> AMP + Octanoate (protein bound) + Diphosphate | cytosol | - | WP_026971727.1 | -
RNMK: Ribosylnicotinamide kinase | ATP + N Ribosylnicotinamide C11H15N2O5 -> ADP + H+ + NMN | cytosol | 2.7.1.22 | - | -
TYRL: Tyrosine lyase | S-Adenosyl-L-methionine + NADPH + L-Tyrosine -> P-Cresol + 5'-Deoxyadenosine + Dehydroglycine + H+ + L-Methionine + NADP+ | cytosol | 4.1.99.19 | WP_026971884.1 | -

Genes: WP_026970605.1, WP_026973391.1, WP_026971468.1, WP_026971469.1, WP_026972872.1, WP_026973543.1, WP_084429490.1, WP_026972215.1, WP_026972572.1, WP_026958470.1, WP_026973072.1, WP_026970513.1, WP_026970563.1, WP_026957624.1, WP_026971574.1, WP_026971887.1, WP_026972988.1, WP_026972266.1, WP_026972904.1, WP_026973530.1, WP_026972470.1, WP_026972459.1, WP_026973324.1, WP_084404903.1, WP_026973522.1, WP_051333784.1, WP_026971020.1, WP_026971276.1, WP_026971272.1, WP_026971706.1, WP_026972148.1, WP_026972950.1, WP_026972990.1, WP_026970908.1, WP_026972053.1, WP_026972237.1, WP_026973419.1, WP_026971888.1, WP_026959639.1, WP_026960319.1, WP_026972933.1, WP_084429403.1, WP_026972998.1, WP_026957654.1, WP_026958002.1, WP_026957664.1, WP_026972387.1, WP_051333409.1, WP_051333632.1, WP_026971550.1, WP_026971552.1, WP_026971092.1, WP_026973210.1, WP_026972165.1, WP_051333692.1, WP_026971063.1, WP_026959125.1, WP_026971478.1, WP_026972968.1, WP_026971247.1, WP_026972254.1, WP_026972255.1, WP_026970434.1, WP_026972539.1, WP_026971665.1, WP_035479889.1, WP_026972862.1, WP_026971175.1, WP_026973134.1, WP_084429392.1, WP_026973326.1, WP_026973270.1, WP_035480329.1, WP_026970708.1, WP_026971472.1, WP_026972054.1, WP_026972881.1, WP_026971141.1, WP_026971243.1, WP_035479060.1, WP_026970725.1, WP_026971832.1, WP_035479594.1, WP_026971837.1, WP_026973237.1, WP_026957768.1, WP_026972934.1, WP_026972535.1, WP_026958910.1, WP_026970965.1, WP_026971414.1, WP_026971415.1, WP_026958218.1, WP_026958909.1, WP_035477818.1, WP_026973302.1, WP_035478631.1, WP_026958899.1, WP_026959322.1, WP_026971693.1, WP_026972445.1, WP_026973137.1, WP_026973136.1, WP_026973527.1, WP_026972268.1, WP_026959000.1, WP_026973528.1, WP_026971080.1, WP_026972185.1, WP_026973240.1, WP_026959292.1, WP_026971742.1, WP_035478934.1, WP_035480961.1, WP_026970483.1, WP_026970574.1, WP_026957912.1, WP_026970647.1, WP_026972241.1, WP_026971727.1, WP_026972673.1, WP_026971245.1, WP_026970565.1, WP_051333513.1, WP_026972267.1, WP_026959704.1, WP_051333570.1, WP_026972234.1, WP_026972911.1, WP_026973416.1, WP_035479776.1, WP_084429155.1, WP_051333411.1, WP_026971205.1, WP_026971790.1, WP_035480965.1, WP_026971208.1, WP_026972485.1, WP_026971329.1, WP_026958475.1, WP_026970378.1, WP_026972989.1, WP_026970433.1, WP_051333514.1, WP_026973352.1, WP_084429024.1, WP_051333515.1, WP_026972991.1, WP_026971883.1, WP_026971884.1, WP_026971885.1, WP_026973000.1, WP_026973209.1, WP_026959645.1, WP_026971831.1, WP_026971886.1, WP_026972167.1, WP_051333407.1, WP_026971249.1, WP_026972186.1